Organism: Caenorhabditis nigoni. Proteins placed by automatic annotation (unreviewed entries).

Sub-pathway: (S)-3-hydroxy-3-methylglutaryl-CoA from 3-isovaleryl-CoA
Step 2 of 3: methylcrotonoyl-CoA carboxylase (EC 6.4.1.4). Genes: B9Z55_028934 (A0A2G5S9C2), B9Z55_027396 (A0A2G5SFF3)
  3-methylbut-2-enoyl-CoA + hydrogencarbonate + ATP = 3-methyl-(2E)-glutaconyl-CoA + ADP + phosphate + H(+) [RHEA:13589]

Pathway: L-leucine degradation (amino-acid degradation) in Caenorhabditis nigoni.
